# Cell cycle organisation > cytokinesis > phragmoplast disassembly > NACK-PQR signalling pathway

Organism: Lactuca sativa
Source: MapMan bin assignment (PLAZA 5.0)

Cell cycle organisation > cytokinesis > phragmoplast disassembly > NACK-PQR signalling pathway > microtubule-destabilizing kinesin (NACK) (2):
- Lsat_1_v5_gn_7_35460
- Lsat_1_v5_gn_8_143381

Cell cycle organisation > cytokinesis > phragmoplast disassembly > NACK-PQR signalling pathway > MAPKK-kinase (NPK/ANP) (2):
- Lsat_1_v5_gn_5_74281
- Lsat_1_v5_gn_9_85980

Cell cycle organisation > cytokinesis > phragmoplast disassembly > NACK-PQR signalling pathway > MAPK-kinase (NQK/ANQ) (2):
Lsat_1_v5_gn_5_145221, Lsat_1_v5_gn_5_143381

Cell cycle organisation > cytokinesis > phragmoplast disassembly > NACK-PQR signalling pathway > MAP-kinase (NRK/MPK) (7):
Lsat_1_v5_gn_1_74260 Lsat_1_v5_gn_3_137680 Lsat_1_v5_gn_3_138401 Lsat_1_v5_gn_8_76340 Lsat_1_v5_gn_8_76860 Lsat_1_v5_gn_9_20480 Lsat_1_v5_gn_9_21161

Identifier: 13.4.4.1
Parent bin: Cell cycle organisation > cytokinesis > phragmoplast disassembly
Child terms with annotated genes: Cell cycle organisation > cytokinesis > phragmoplast disassembly > NACK-PQR signalling pathway > microtubule-destabilizing kinesin (NACK) (2); Cell cycle organisation > cytokinesis > phragmoplast disassembly > NACK-PQR signalling pathway > MAPKK-kinase (NPK/ANP) (2); Cell cycle organisation > cytokinesis > phragmoplast disassembly > NACK-PQR signalling pathway > MAPK-kinase (NQK/ANQ) (2); Cell cycle organisation > cytokinesis > phragmoplast disassembly > NACK-PQR signalling pathway > MAP-kinase (NRK/MPK) (7)
